Formaldehyde degradation in Polymorphum gilvum SL003B-26A1

Class: One-carbon metabolism. Proteins placed by automatic annotation (unreviewed entries).

Sub-pathway: formate from formaldehyde (glutathione route)
Step 1 of 3: S-(hydroxymethyl)glutathione synthase (EC 4.4.1.22). Genes: gfa (SL003B_0765, F2IVT8)
  S-(hydroxymethyl)glutathione = glutathione + formaldehyde [RHEA:22488]
